L-alanine degradation via transaminase pathway in Callosobruchus maculatus

Class: Amino-acid degradation. Proteins placed by automatic annotation (unreviewed entries).

Sub-pathway: pyruvate from L-alanine
Step 1 of 1: alanine transaminase (EC 2.6.1.2). Genes: CALMAC_LOCUS17524 (A0A653DH76)
  L-alanine + 2-oxoglutarate = pyruvate + L-glutamate [RHEA:19453]
